(S)-allantoin degradation in Embleya scabrispora

Class: Nitrogen metabolism. Proteins placed by automatic annotation (unreviewed entries).

Sub-pathway: (S)-ureidoglycolate from allantoate (aminidohydrolase route)
Step 1 of 1: allantoicase (EC 3.5.3.4). Genes: alc (B4N89_25115, A0A1T3P4B1)
  allantoate + H2O = (S)-ureidoglycolate + urea [RHEA:11016]
